Pathway: Pantothenate and CoA biosynthesis - Yersinia massiliensis
KEGG pathway yma00770
Organism: Yersinia massiliensis (Prokaryotes > Bacteria > Enterobacteria > Yersinia)
Genes are placed on KEGG's reference pathway by orthology. The organism may not use every step.
Class: Metabolism > Metabolism of cofactors and vitamins

Pantothenate biosynthesis, valine/L-aspartate => pantothenate (module M00119, complete in this genome):
Step 1: L-Valine <=> 3-Methyl-2-oxobutanoic acid. L-Valine + 2-Oxoglutarate <=> 3-Methyl-2-oxobutanoic acid + L-Glutamate (R01214, EC 2.6.1.42). Catalysed by branched-chain amino acid aminotransferase: DA391_22095.
Step 2: 3-Methyl-2-oxobutanoic acid => 2-Dehydropantoate. 5,10-Methylenetetrahydrofolate + 3-Methyl-2-oxobutanoic acid + H2O <=> Tetrahydrofolate + 2-Dehydropantoate (R01226, EC 2.1.2.11). Catalysed by 3-methyl-2-oxobutanoate hydroxymethyltransferase: panB (DA391_18430).
Step 3: 2-Dehydropantoate <=> (R)-Pantoate. (R)-Pantoate + NADP+ <=> 2-Dehydropantoate + NADPH + H+ (R02472, EC 1.1.1.169). Catalysed by 2-dehydropantoate 2-reductase: DA391_17000.
Step 4: New starting compound: L-Aspartate => beta-Alanine. L-Aspartate <=> beta-Alanine + CO2 (R00489, EC 4.1.1.11). Catalysed by aspartate 1-decarboxylase: panD (DA391_18440).
Step 5: (R)-Pantoate + beta-Alanine => Pantothenate. ATP + (R)-Pantoate + beta-Alanine <=> AMP + Diphosphate + Pantothenate (R02473, EC 6.3.2.1). Catalysed by pantoate--beta-alanine ligase: DA391_18435.

Coenzyme A biosynthesis, pantothenate => CoA (module M00120, complete in this genome):
Step 1: Pantothenate => D-4'-Phosphopantothenate. ATP + Pantothenate <=> ADP + D-4'-Phosphopantothenate (R03018, EC 2.7.1.33). Catalysed by type I pantothenate kinase: DA391_21445.
Step 2: D-4'-Phosphopantothenate => (R)-4'-Phosphopantothenoyl-L-cysteine. CTP + D-4'-Phosphopantothenate + L-Cysteine <=> CMP + Diphosphate + (R)-4'-Phosphopantothenoyl-L-cysteine (R04231, EC 6.3.2.5). Catalysed by phosphopantothenoylcysteine decarboxylase / phosphopantothenate---cysteine ligase: coaBC (DA391_22550).
Step 3: (R)-4'-Phosphopantothenoyl-L-cysteine => Pantetheine 4'-phosphate. (R)-4'-Phosphopantothenoyl-L-cysteine <=> Pantetheine 4'-phosphate + CO2 (R03269, EC 4.1.1.36). Catalysed by phosphopantothenoylcysteine decarboxylase / phosphopantothenate---cysteine ligase: coaBC.
Step 4: Pantetheine 4'-phosphate <=> Dephospho-CoA. ATP + Pantetheine 4'-phosphate <=> Diphosphate + Dephospho-CoA (R03035, EC 2.7.7.3). Catalysed by pantetheine-phosphate adenylyltransferase: DA391_22520.
Step 5: Dephospho-CoA => CoA. ATP + Dephospho-CoA <=> ADP + CoA (R00130, EC 2.7.1.24). Catalysed by dephospho-CoA kinase: DA391_18590.

Further reactions:
  Pantetheine 4'-phosphate <=> Dephospho-CoA. Dephospho-CoA + H2O <=> Pantetheine 4'-phosphate + AMP (R03036, EC 3.6.1.9). Catalysed by nucleoside triphosphate diphosphatase: DA391_18300.
  CoA + Apo-[acyl-carrier protein] => Acyl-carrier protein + Adenosine 3',5'-bisphosphate. CoA + Apo-[acyl-carrier protein] <=> Adenosine 3',5'-bisphosphate + Acyl-carrier protein (R01625, EC 2.7.8.7). Catalysed by holo-[acyl-carrier protein] synthase: acpS (DA391_05535).
  Acyl-carrier protein => Pantetheine 4'-phosphate + Apo-[acyl-carrier protein]. Acyl-carrier protein + H2O <=> Pantetheine 4'-phosphate + Apo-[acyl-carrier protein] (R01623, EC 3.1.4.14). Catalysed by acyl carrier protein phosphodiesterase: DA391_17095.
  Pyruvate => (S)-2-Acetolactate. (S)-2-Acetolactate + CO2 <=> 2 Pyruvate (R00226, EC 2.2.1.6). Catalysed by acetolactate synthase I/II/III large subunit: DA391_18720, DA391_20645, DA391_22105; acetolactate synthase I/III small subunit: DA391_18715; acetolactate synthase II small subunit: DA391_22100.
  (S)-2-Acetolactate => (R)-2,3-Dihydroxy-3-methylbutanoate. (R)-2,3-Dihydroxy-3-methylbutanoate + NADP+ <=> (S)-2-Acetolactate + NADPH + H+ (R04439, EC 1.1.1.86). Catalysed by ketol-acid reductoisomerase: DA391_22070.
  (R)-2,3-Dihydroxy-3-methylbutanoate => 3-Methyl-2-oxobutanoic acid. (R)-2,3-Dihydroxy-3-methylbutanoate <=> 3-Methyl-2-oxobutanoic acid + H2O (R04441, EC 4.2.1.9). Catalysed by dihydroxy-acid dehydratase: DA391_22090.
  3-Ureidopropionate => beta-Alanine. 3-Ureidopropionate + H2O <=> beta-Alanine + CO2 + Ammonia (R00905, EC 3.5.1.6). Catalysed by beta-ureidopropionase / N-carbamoyl-L-amino-acid hydrolase: DA391_17880.
  Pantetheine => Pantetheine 4'-phosphate. ATP + Pantetheine <=> ADP + Pantetheine 4'-phosphate (R02971, EC 2.7.1.33). Catalysed by type I pantothenate kinase: DA391_21445.
  N-((R)-Pantothenoyl)-L-cysteine => (R)-4'-Phosphopantothenoyl-L-cysteine. ATP + N-((R)-Pantothenoyl)-L-cysteine <=> ADP + (R)-4'-Phosphopantothenoyl-L-cysteine (R04391, EC 2.7.1.33). Catalysed by type I pantothenate kinase: DA391_21445.

Modules complete in this genome:
  Valine/isoleucine biosynthesis, pyruvate => valine / 2-oxobutanoate => isoleucine (M00019)
  Pantothenate biosynthesis, valine/L-aspartate => pantothenate (M00119)
  Coenzyme A biosynthesis, pantothenate => CoA (M00120)
